Heme biosynthesis in Thermoactinomyces vulgaris 2H

Genome GCF_005886755.1 (Bacilli); 11 of 14 orthologous groups present.

- GlnS, Glutamyl-tRNA synthetase (COG0008; EC 6.1.1.17): FA954_RS00520 (WP_062843349.1, 487 aa)
- HemA, Glutamyl-tRNA reductase (COG0373; EC 1.2.1.70): FA954_RS09575 (WP_138615044.1, 448 aa)
- HemL, Glutamate-1-semialdehyde aminotransferase (COG0001; EC 5.4.3.8): FA954_RS02605 (WP_037993166.1, 456 aa), FA954_RS09545 (WP_037993531.1, 430 aa), FA954_RS12715 (WP_037996150.1, 430 aa)
- HemB, Delta-aminolevulinic acid dehydratase (porphobilinogen synthase) (COG0113; EC 4.2.1.24): FA954_RS09550 (WP_037993532.1, 326 aa)
- HemC, Porphobilinogen deaminase (COG0181; EC 2.5.1.61): FA954_RS09560 (WP_037993535.1, 308 aa)
- HemD, Uroporphyrinogen-III synthase (COG1587; EC 4.2.1.75): FA954_RS09555 (WP_049719898.1, 505 aa)
- HemE, Uroporphyrinogen-III decarboxylase (COG0407; EC 4.1.1.37): FA954_RS07300 (WP_037996082.1, 343 aa)
- HemN, Coproporphyrinogen III oxidase, SAM-dependent (COG0635; EC 1.3.98.3): FA954_RS05120 (WP_082240633.1, 383 aa), FA954_RS06540 (WP_037997309.1, 504 aa)
- HemY, Protoporphyrinogen IX oxidase (COG1232; EC 1.3.3.4): FA954_RS07310 (WP_138614956.1, 468 aa)
- HemH, Protoheme ferro-lyase (ferrochelatase) (COG0276; EC 4.99.1.1): FA954_RS07305 (WP_138614955.1, 311 aa)
- CysG2, Siroheme synthase (precorrin-2 oxidase/ferrochelatase domain) (COG1648; EC 1.3.1.76): FA954_RS09565 (WP_121874002.1, 243 aa)
Not found in this genome: HemF (COG0408), FldA (COG0716), HemJ (COG1981)
